L-lysine degradation via saccharopine pathway in Draconibacterium halophilum

Class: Amino-acid degradation. Proteins placed by automatic annotation (unreviewed entries).

Sub-pathway: glutaryl-CoA from L-lysine
Step 6 of 6: dihydrolipoyllysine-residue succinyltransferase (EC 2.3.1.61). Genes: odhB (G0Q07_13665, A0A6C0RHX5)
  N(6)-[(R)-dihydrolipoyl]-L-lysyl-[protein] + succinyl-CoA = N(6)-[(R)-S(8)-succinyldihydrolipoyl]-L-lysyl-[protein] + CoA [RHEA:15213]
